One subsystem of Hypericibacter-adhaerens (paromita98/RECONSTRUCTION-OF-GENOME-SCALE-METABOLIC-MODEL), a genome-scale metabolic model of Hypericibacter adhaerens: 23 reactions and 8 genes.

1. (S)-malate:NAD+ oxidoreductase, EC 1.1.1.37
   NAD + L-Malate <-> H+ + NADH + Oxaloacetate  (cytosol)
   Genes: NZ_CP042582_1_4872494_4873447 or NZ_CP042582_1_5237069_5236122

2. acetyl-CoA:oxaloacetate C-acetyltransferase (thioester-hydrolysing), EC 2.3.3.3, 2.3.3.16, 2.3.3.1, 4.1.3.7
   H2O + Acetyl-CoA + Oxaloacetate -> H+ + CoA + Citrate  (cytosol)

3. citrate hydroxymutase, EC 4.2.1.3, 4.2.1.4
   Citrate <-> Isocitrate  (cytosol)

4. Isocitrate:NAD+ oxidoreductase (decarboxylating), EC 1.1.1.87, 1.1.1.286
   NAD + Isocitrate -> CO2 + NADH + 2-Oxoglutarate  (cytosol)
   Genes: NZ_CP042582_1_3213903_3212848

5. isocitrate hydro-lyase (cis-aconitate-forming), EC 4.2.1.3, 4.2.1.4
   Isocitrate <-> H2O + cis-Aconitate  (cytosol)

6. citrate hydro-lyase (cis-aconitate-forming), EC 4.2.1.3, 4.2.1.4
   Citrate <-> H2O + cis-Aconitate  (cytosol)

7. isocitrate hydro-lyase (cis-aconitate-forming), EC 4.2.1.3, 4.2.1.4
   D-threo-Isocitric acid <-> H2O + cis-Aconitate  (cytosol)

8. isocitrate hydro-lyase (cis-aconitate-forming), EC 4.2.1.3, 4.2.1.4
   D-erythro-Isocitric acid <-> H2O + cis-Aconitate  (cytosol)

9. citrate hydroxymutase, EC 4.2.1.3, 4.2.1.4
   Citrate <-> D-threo-Isocitric acid  (cytosol)

10. citrate hydroxymutase, EC 4.2.1.3, 4.2.1.4
   Citrate <-> D-erythro-Isocitric acid  (cytosol)

11. (S)-malate hydro-lyase (fumarate-forming), EC 4.2.1.2
   L-Malate <-> H2O + Fumarate  (cytosol)
   Genes: NZ_CP042582_1_1360981_1359605

12. fumarate reductase, EC 1.3.5.1
   Fumarate + Menaquinol 8 -> Succinate + Menaquinone 8  (cytosol)
   Genes: NZ_CP042582_1_5242369_5241689 or NZ_CP042582_1_5247734_5245953

13. Succinate:CoA ligase (ADP-forming), EC 6.2.1.5
   ATP + CoA + Succinate <-> Phosphate + ADP + Succinyl-CoA  (cytosol)
   Genes: NZ_CP042582_1_5234652_5233786 and NZ_CP042582_1_5235821_5234664

14. Succinate:CoA ligase (GDP-forming), EC 6.2.1.4
   CoA + GTP + Succinate -> Phosphate + GDP + Succinyl-CoA  (cytosol)
   Genes: NZ_CP042582_1_5234652_5233786 and NZ_CP042582_1_5235821_5234664

15. Succinate:CoA ligase (IDP-forming), EC 6.2.1.4
   CoA + Succinate + ITP -> Phosphate + Succinyl-CoA + IDP  (cytosol)
   Genes: NZ_CP042582_1_5234652_5233786 and NZ_CP042582_1_5235821_5234664

16. Itaconate:CoA ligase (IDP-forming), EC 6.2.1.4
   H+ + CoA + ITP + Itaconate <-> Phosphate + IDP + Itaconyl-CoA  (cytosol)
   Genes: NZ_CP042582_1_5234652_5233786 and NZ_CP042582_1_5235821_5234664

17. Itaconate:CoA ligase (ADP-forming), EC 6.2.1.5
   H+ + ATP + CoA + Itaconate <-> Phosphate + ADP + Itaconyl-CoA  (cytosol)
   Genes: NZ_CP042582_1_5234652_5233786 and NZ_CP042582_1_5235821_5234664

18. Itaconate:CoA ligase (GDP-forming), EC 6.2.1.4
   H+ + CoA + GTP + Itaconate <-> Phosphate + GDP + Itaconyl-CoA  (cytosol)
   Genes: NZ_CP042582_1_5234652_5233786 and NZ_CP042582_1_5235821_5234664

19. fumarate reductase complex (i.e. FRD, involved in anaerobic respiration, repressed in aerobic respiration), EC 1.3.5.1
   Succinate + Ubiquinone-8 -> Fumarate + Ubiquinol-8  (cytosol)
   Genes: NZ_CP042582_1_5242369_5241689 or NZ_CP042582_1_5247734_5245953

20. fumarate reductase, EC 1.3.5.1
   Fumarate + 2-Demethylmenaquinol 8 -> Succinate + 2-Demethylmenaquinone 8  (cytosol)
   Genes: NZ_CP042582_1_5242369_5241689 or NZ_CP042582_1_5247734_5245953

21. Succinic dehydrogenase, EC 1.3.5.1
   Succinate + Ubiquinone-6 -> Fumarate + Ubiquinol-6  (cytosol)
   Genes: NZ_CP042582_1_5242369_5241689 or NZ_CP042582_1_5247734_5245953

22. succinate dehydrogenase (menaquinol 7:0 proton), EC 1.3.5.1
   Fumarate [cytosol] + mql7 [extracellular space] <-> Succinate [cytosol] + Menaquinone 7 [extracellular space]
   Genes: NZ_CP042582_1_5242369_5241689 or NZ_CP042582_1_5247734_5245953

23. succinate dehydrogenase (methylmenaquinol 7: 0proton), EC 1.3.5.1
   Fumarate [cytosol] + methymenaquinol 7 [extracellular space] -> Succinate [cytosol] + methylmenaquinone 7 [extracellular space]
   Genes: NZ_CP042582_1_5242369_5241689 or NZ_CP042582_1_5247734_5245953

Genes: NZ_CP042582_1_4872494_4873447, NZ_CP042582_1_5237069_5236122, NZ_CP042582_1_5234652_5233786, NZ_CP042582_1_5235821_5234664, NZ_CP042582_1_3213903_3212848, NZ_CP042582_1_1360981_1359605, NZ_CP042582_1_5242369_5241689, NZ_CP042582_1_5247734_5245953

Subsystem: TCA cycle III (animals)